C5-Branched dibasic acid metabolism - Neobacillus nitrireducens OS1-33
KEGG pathway nnr00660
Organism: Neobacillus nitrireducens OS1-33 (Prokaryotes > Bacteria > Bacilli > Caryophanales)
Genes are placed on KEGG's reference pathway by orthology. The organism may not use every step.
Only part of this genome's gene assignments is listed here.
Class: Metabolism > Carbohydrate metabolism

## Reactions
  Itaconate <=> Itaconyl-CoA. ATP + Itaconate + CoA <=> ADP + Orthophosphate + Itaconyl-CoA (R02404, EC 6.2.1.5). Catalysed by succinyl-CoA synthetase alpha subunit: sucD (RCG22_07715); succinyl-CoA synthetase beta subunit: sucC (RCG22_07720).
